Organism: Glycine soja

Inferred computationally, by protein orthology, from the curated rice pathway; names of forms and residue numbers follow that pathway's proteins.

Steps in order:

1. acetolactate synthase
Inputs: 2 PYR
Outputs: 2-acetolactate + CO2
Location: cytosol
Enzyme or catalyst: acetolactate synthase, acetolactate synthase activity (EC 2.2.1.6)
Where:
  PYR = pyruvate
  2-acetolactate = (2S)-2-hydroxy-2-methyl-3-oxobutanoic acid
  acetolactate synthase = any of Homologues of ACT domain containing protein (LOC_OS02G39570.1), Homologues of Indole-3-pyruvic acid decarboxylase (LOC_OS07G49250.1), Homologues of CBS domain containing membrane protein (LOC_OS03G52690.1), Homologues of tartronate-semialdehyde synthase
  Homologues of ACT domain containing protein (LOC_OS02G39570.1) = any of LOC114421781, LOC114413016
  Homologues of Indole-3-pyruvic acid decarboxylase (LOC_OS07G49250.1) = any of LOC114419097, LOC114415946, LOC114423891, LOC114396326, LOC114406109
  Homologues of CBS domain containing membrane protein (LOC_OS03G52690.1) = any of LOC114397539, LOC114385411
  Homologues of tartronate-semialdehyde synthase = any of LOC114419097, LOC114415946, LOC114423891, LOC114396326, LOC114406109
Next: step 2

2. ketol-acid reductoisomerase
Inputs: 2-acetolactate + NADPH + H+
Outputs: 2,3-dihydroxy-isovalerate + NADP+
Location: cytosol
Enzyme or catalyst: Homologues of ketol-acid reductoisomerase (LOC_OS05G49800.1), ketol-acid reductoisomerase activity (EC 1.1.1.86)
Where:
  2,3-dihydroxy-isovalerate = (R)-2,3-dihydroxy-3-methylbutanoic acid
  Homologues of ketol-acid reductoisomerase (LOC_OS05G49800.1) = any of LOC114375412, LOC114379261, LOC114378092
Next: step 3

3. dihydroxy-acid dehydratase
Inputs: 2,3-dihydroxy-isovalerate
Outputs: H2O + KIV
Location: cytosol
Enzyme or catalyst: LOC114376372, dihydroxy-acid dehydratase activity (EC 4.2.1.9)
Where:
  KIV = 3-methyl-2-oxobutanoate
Next: step 4
Leads on, in another pathway, to: 2-isopropylmalate synthase; Branched-chain amino acid aminotransferase

4. branched-chain amino acid aminotransferase - reverse
Inputs: L-Glu + KIV
Outputs: L-Val + 2OG
Location: cytosol
Where:
  L-Glu = L-glutamate(1-)
  L-Val = L-valine zwitterion
  2OG = 2-oxoglutarate(2-)

Genes (13): LOC114375412, LOC114376372, LOC114378092, LOC114379261, LOC114385411, LOC114396326, LOC114397539, LOC114406109, LOC114413016, LOC114415946, LOC114419097, LOC114421781, LOC114423891

These steps make up the pathway: Valine biosynthesis
Plant Reactome R-GSO-1119600; GO: L-valine biosynthetic process (GO:0009099)

Part of: Amino acid biosynthesis